# Frmd7
Organism: Mus musculus (translated from human by orthology)
Evidence: text mining, prediction, high-throughput screens or automatic expansion of pathway diagrams; not curated as such by hand
Identifier: A2AD83
Protein name: FERM domain-containing protein 7

Text-mined or predicted regulation:
1. Transcription factors without a cited paper, each regulates transcription of Frmd7: Ctcf, Egr1, Fos, Hnf4a, Spi1, Tfap2c [PAZAR, DoRothEA confidence D]